Organism: Microlunatus antarcticus. Proteins placed by automatic annotation (unreviewed entries).

Sub-pathway: N(2)-acetyl-L-ornithine from L-glutamate
Step 1 of 4: amino-acid N-acetyltransferase (EC 2.3.1.1); glutamate N-acetyltransferase (EC 2.3.1.35). Genes: argJ (FHX39_001187, A0A7W5P6A5)
  L-glutamate + acetyl-CoA = N-acetyl-L-glutamate + CoA + H(+) [RHEA:24292]
  N(2)-acetyl-L-ornithine + L-glutamate = N-acetyl-L-glutamate + L-ornithine [RHEA:15349]
Step 2 of 4: acetylglutamate kinase (EC 2.7.2.8). Genes: argB (FHX39_001188, A0A7W5JTV5)
  N-acetyl-L-glutamate + ATP = N-acetyl-L-glutamyl 5-phosphate + ADP [RHEA:14629]
Step 3 of 4: N-acetyl-gamma-glutamyl-phosphate reductase (EC 1.2.1.38). Genes: argC (FHX39_001186, A0A7W5P6C7)
  N-acetyl-L-glutamate 5-semialdehyde + phosphate + NADP(+) = N-acetyl-L-glutamyl 5-phosphate + NADPH + H(+) [RHEA:21588]
Step 4 of 4: acetylornithine transaminase (EC 2.6.1.11). Genes: argD (FHX39_001189, A0A7W5JU41)
  N(2)-acetyl-L-ornithine + 2-oxoglutarate = N-acetyl-L-glutamate 5-semialdehyde + L-glutamate [RHEA:18049]

Sub-pathway: carbamoyl phosphate from bicarbonate
Step 1 of 1: carbamoyl-phosphate synthase (glutamine-hydrolyzing) (EC 6.3.5.5). Genes: carA (FHX39_002241, A0A7W5JVU1)
  hydrogencarbonate + L-glutamine + 2 ATP + H2O = carbamoyl phosphate + L-glutamate + 2 ADP + phosphate + 2 H(+) [RHEA:18633]
  L-glutamine + H2O = L-glutamate + NH4(+) [RHEA:15889]
Step 1 of 1: carbamoyl-phosphate synthase (glutamine-hydrolyzing) (EC 6.3.5.5); carbamoyl-phosphate synthase (ammonia) (EC 6.3.4.16). Genes: carB (FHX39_002240, A0A7W5JWD0)
  hydrogencarbonate + L-glutamine + 2 ATP + H2O = carbamoyl phosphate + L-glutamate + 2 ADP + phosphate + 2 H(+) [RHEA:18633]
  hydrogencarbonate + NH4(+) + 2 ATP = carbamoyl phosphate + 2 ADP + phosphate + 2 H(+) [RHEA:18029]

Sub-pathway: L-arginine from L-ornithine and carbamoyl phosphate
Step 2 of 3: argininosuccinate synthase (EC 6.3.4.5). Genes: argG (FHX39_001062, A0A7W5JTV3)
  L-citrulline + L-aspartate + ATP = 2-(N(omega)-L-arginino)succinate + AMP + diphosphate + H(+) [RHEA:10932]
Step 3 of 3: argininosuccinate lyase (EC 4.3.2.1). Genes: argH (FHX39_001192, A0A7W5JTZ3)
  2-(N(omega)-L-arginino)succinate = fumarate + L-arginine [RHEA:24020]

Not placed at a step:
Other members. Genes: argR (FHX39_001191, A0A7W5JTW1)

Pathway: L-arginine biosynthesis (amino-acid biosynthesis) in Microlunatus antarcticus.
